Apoe
Organism: Mus musculus (translated from human by orthology)
Modification: phosphorylation
Evidence: text mining, prediction, high-throughput screens or automatic expansion of pathway diagrams; not curated as such by hand; the effect may be indirect
Protein name: Apolipoprotein E

Proteins and sites reported downstream:
Ppp1r1b: Thr34 [Sparser; PMID 28257887]; Thr75 [Sparser; PMID 28257887]